Organism: Aquilegia oxysepala
Source: MapMan bin assignment (PLAZA 5.0)

Genes assigned to this bin (1):
- Aqoxy5G03439

MapMan bin: Protein homeostasis > ubiquitin-proteasome system > 26S proteasome > 20S core particle > beta-type components > component beta type-5
Identifier: 19.2.5.1.2.5
Parent bin: Protein homeostasis > ubiquitin-proteasome system > 26S proteasome > 20S core particle > beta-type components
